One subsystem of AGORA2 Lactobacillus helveticus H10, a genome-scale metabolic model of Lactobacillus helveticus H10, version 2.01: 5 reactions and 4 genes.
Reactions are grouped by the subsystem they have in other AGORA2 strains.

- L-cysteinylglycine + H2O => L-cysteine + Glycine in the cytoplasm. Alanyl Aminopeptidase (Cys-Gly) (EC 3.4.11.1, 3.4.11.2, 3.4.11.23, 3.4.13.-, 3.4.13.18), encoded by LBHH_RS07915 or LBHH_RS04085 or AADV52_RS06455.
- ATP + L-cysteine + L-glutamate => ADP + gamma-L-Glutamyl-L-cysteine + H+ + phosphate in the cytoplasm. Gamma-Glutamylcysteine Synthetase (EC 6.3.2.2), no gene assigned.
- ATP + gamma-L-Glutamyl-L-cysteine + Glycine => ADP + Reduced glutathione + H+ + phosphate in the cytoplasm. Glutathione Synthetase (EC 6.3.2.3), no gene assigned.
- 2 Reduced glutathione + NADP+ <=> Oxidized glutathione + H+ + NADPH in the cytoplasm. glutathione disulfide reductase (EC 1.8.1.7), encoded by AADV52_RS02690.
- L-cysteinylglycine + L-glutamate => Reduced glutathione + H2O in the cytoplasm. Gamma-glutamyltransferase (EC 2.3.2.2), no gene assigned.

Subsystem: Glutathione metabolism